One subsystem of Rhodotorula sp. strain JG-1b (RamanLab/Metabolic-Modelling-of-the-ISS-Microbiome), a genome-scale metabolic model of Rhodotorula sp.: 5 reactions and 4 genes.
The model file names no subsystems; reactions are grouped by the subsystem or pathway that their identifiers have in BiGG, VMH, KEGG or MetaCyc, so a group may be only a fragment of its pathway.

1. UDPglucose 4-epimerase, EC 5.1.3.2
   UDP-glucose <-> UDP-galactose  (cytosol)
   Genes: RHOSPDRAFT_26260

2. UDPglucose hexose 1 phosphate uridylyltransferase, EC 2.7.7.12
   D-Galactose 1-phosphate + UDP-glucose <-> Glucose-1-phosphate + UDP-galactose  (cytosol)
   Genes: RHOSPDRAFT_30621

3. galactose 1 phosphate uridylyltransferase, EC 2.7.7.10
   D-Galactose 1-phosphate + H+ + UTP <-> PPi + UDP-galactose  (cytosol)
   Genes: RHOSPDRAFT_30621

4. galactokinase, EC 2.7.1.6
   ATP + Galactose -> ADP + D-Galactose 1-phosphate + H+  (cytosol)
   Genes: RHOSPDRAFT_22682

5. sucrose hydrolyzing enxyme extracellular, EC 3.2.1.20, 3.2.1.48, 3.2.1.10
   H2O + Sucrose -> D-Fructose + D-Glucose  (extracellular space)
   Genes: RHOSPDRAFT_15891

Subsystem: Galactose metabolism